Pathway: Arginine and proline metabolism - Leptospira kmetyi
KEGG pathway lkm00330
Organism: Leptospira kmetyi (Prokaryotes > Bacteria > Spirochaetota > Leptospira)
The steps and any description are KEGG's general ones. This genome's genes are matched to them by orthology.
Class: Metabolism > Amino acid metabolism

Proline metabolism (module M00972, complete in this genome):
1) L-Ornithine <=> L-Glutamate 5-semialdehyde. L-Ornithine + 2-Oxoglutarate <=> L-Glutamate 5-semialdehyde + L-Glutamate (R00667, EC 2.6.1.13). Catalysed by ornithine--oxo-acid transaminase: rocD (EFP84_10695).
2) L-Glutamate 5-semialdehyde <=> (S)-1-Pyrroline-5-carboxylate. L-Glutamate 5-semialdehyde <=> (S)-1-Pyrroline-5-carboxylate + H2O (R03314). Non-enzymatic.
3) (S)-1-Pyrroline-5-carboxylate <=> L-Proline. L-Proline + NAD+ <=> (S)-1-Pyrroline-5-carboxylate + NADH + H+ (R01248, EC 1.5.1.2). Catalysed by pyrroline-5-carboxylate reductase: proC (EFP84_04375). Alternatively: L-Proline + NADP+ <=> (S)-1-Pyrroline-5-carboxylate + NADPH + H+ (R01251, EC 1.5.1.2). Catalysed by pyrroline-5-carboxylate reductase: proC.
4) L-Proline => (S)-1-Pyrroline-5-carboxylate. L-Proline + Quinone <=> (S)-1-Pyrroline-5-carboxylate + Hydroquinone (R01253, EC 1.5.5.2). Catalysed by proline dehydrogenase: EFP84_14865; RHH-type transcriptional regulator, proline utilization regulon repressor / proline dehydrogenase / delta 1-pyrroline-5-carboxylate dehydrogenase: EFP84_14860.

Proline biosynthesis, glutamate => proline (module M00015, complete in this genome):
1) L-Glutamate => L-Glutamyl 5-phosphate. ATP + L-Glutamate <=> ADP + L-Glutamyl 5-phosphate (R00239, EC 2.7.2.11). Catalysed by glutamate 5-kinase: proB (EFP84_06225).
2) L-Glutamyl 5-phosphate => L-Glutamate 5-semialdehyde. L-Glutamate 5-semialdehyde + Orthophosphate + NADP+ <=> L-Glutamyl 5-phosphate + NADPH + H+ (R03313, EC 1.2.1.41). Catalysed by glutamate-5-semialdehyde dehydrogenase: EFP84_06230.
3) L-Glutamate 5-semialdehyde <=> (S)-1-Pyrroline-5-carboxylate. L-Glutamate 5-semialdehyde <=> (S)-1-Pyrroline-5-carboxylate + H2O (R03314). Non-enzymatic.
4) (S)-1-Pyrroline-5-carboxylate <=> L-Proline. Reaction R01251 (proC), as in step 3 of module M00972.

Polyamine biosynthesis, arginine => agmatine => putrescine => spermidine (module M00133, partly present):
1) L-Arginine => Agmatine. Reaction R00566. No gene is listed for this step.
2) Agmatine => Putrescine. Reaction R01157. No gene is listed for this step.
3) New starting compound: S-Adenosyl-L-methionine => S-Adenosylmethioninamine. S-Adenosyl-L-methionine + H+ <=> S-Adenosylmethioninamine + CO2 (R00178, EC 4.1.1.50). Catalysed by S-adenosylmethionine decarboxylase: EFP84_19925, speD (EFP84_19360).
4) S-Adenosylmethioninamine + Putrescine => Spermidine. S-Adenosylmethioninamine + Putrescine <=> 5'-Methylthioadenosine + Spermidine (R01920, EC 2.5.1.16). Catalysed by spermidine synthase: EFP84_08800, EFP84_19935, EFP84_19355.

Further reactions:
* N4-Acetylaminobutanal => 4-Acetamidobutanoate. N4-Acetylaminobutanal + NAD+ + H2O <=> 4-Acetamidobutanoate + NADH + H+ (R05050, EC 1.2.1.3). Catalysed by aldehyde dehydrogenase (NAD+): EFP84_06865.
* L-Glutamate 5-semialdehyde => L-Glutamate. L-Glutamate 5-semialdehyde + NADP+ + H2O <=> L-Glutamate + NADPH + H+ (R13148, EC 1.2.1.88). Catalysed by RHH-type transcriptional regulator, proline utilization regulon repressor / proline dehydrogenase / delta 1-pyrroline-5-carboxylate dehydrogenase: EFP84_14860.
* 4-Guanidinobutanamide => 4-Guanidinobutanoate. 4-Guanidinobutanamide + H2O <=> 4-Guanidinobutanoate + Ammonia (R03180, EC 3.5.1.4). Catalysed by amidase: EFP84_06045.
* 4-Aminobutyraldehyde => 4-Aminobutanoate. 4-Aminobutyraldehyde + NADP+ + H2O <=> 4-Aminobutanoate + NADPH + H+ (R01986, EC 1.2.1.3). Catalysed by aldehyde dehydrogenase (NAD+): EFP84_06865.
* 4-Aminobutyraldehyde => 4-Aminobutanoate. 4-Aminobutyraldehyde + NAD+ + H2O <=> 4-Aminobutanoate + NADH + H+ (R02549, EC 1.2.1.3). Catalysed by aldehyde dehydrogenase (NAD+): EFP84_06865.
* L-Glutamate 5-semialdehyde => L-Glutamate. L-Glutamate 5-semialdehyde + NAD+ + H2O <=> L-Glutamate + NADH + H+ (R00245, EC 1.2.1.88). Catalysed by RHH-type transcriptional regulator, proline utilization regulon repressor / proline dehydrogenase / delta 1-pyrroline-5-carboxylate dehydrogenase: EFP84_14860.
* (S)-1-Pyrroline-5-carboxylate => L-Glutamate. (S)-1-Pyrroline-5-carboxylate + NAD+ + 2 H2O <=> L-Glutamate + NADH + H+ (R00707, EC 1.2.1.88). Catalysed by RHH-type transcriptional regulator, proline utilization regulon repressor / proline dehydrogenase / delta 1-pyrroline-5-carboxylate dehydrogenase: EFP84_14860.
* L-1-Pyrroline-3-hydroxy-5-carboxylate => Hydroxyproline. Hydroxyproline + NAD+ <=> L-1-Pyrroline-3-hydroxy-5-carboxylate + NADH + H+ (R03291, EC 1.5.1.2). Catalysed by pyrroline-5-carboxylate reductase: proC.
* L-1-Pyrroline-3-hydroxy-5-carboxylate => Hydroxyproline. Hydroxyproline + NADP+ <=> L-1-Pyrroline-3-hydroxy-5-carboxylate + NADPH + H+ (R03293, EC 1.5.1.2). Catalysed by pyrroline-5-carboxylate reductase: proC.
* L-4-Hydroxyglutamate semialdehyde => L-erythro-4-Hydroxyglutamate. L-erythro-4-Hydroxyglutamate + NADH + H+ <=> L-4-Hydroxyglutamate semialdehyde + NAD+ + H2O (R05051, EC 1.2.1.88). Catalysed by RHH-type transcriptional regulator, proline utilization regulon repressor / proline dehydrogenase / delta 1-pyrroline-5-carboxylate dehydrogenase: EFP84_14860.
* L-erythro-4-Hydroxyglutamate => (4R)-4-Hydroxy-2-oxoglutarate. L-erythro-4-Hydroxyglutamate + 2-Oxoglutarate <=> (4R)-4-Hydroxy-2-oxoglutarate + L-Glutamate (R05052, EC 2.6.1.1). Catalysed by aspartate aminotransferase: EFP84_01265.
* L-1-Pyrroline-3-hydroxy-5-carboxylate => L-erythro-4-Hydroxyglutamate. L-1-Pyrroline-3-hydroxy-5-carboxylate + NAD+ + 2 H2O <=> L-erythro-4-Hydroxyglutamate + NADH + H+ (R04444, EC 1.2.1.88). Catalysed by RHH-type transcriptional regulator, proline utilization regulon repressor / proline dehydrogenase / delta 1-pyrroline-5-carboxylate dehydrogenase: EFP84_14860.
* L-1-Pyrroline-3-hydroxy-5-carboxylate => L-erythro-4-Hydroxyglutamate. L-1-Pyrroline-3-hydroxy-5-carboxylate + NADP+ + 2 H2O <=> L-erythro-4-Hydroxyglutamate + NADPH + H+ (R04445, EC 1.2.1.88). Catalysed by RHH-type transcriptional regulator, proline utilization regulon repressor / proline dehydrogenase / delta 1-pyrroline-5-carboxylate dehydrogenase: EFP84_14860.
* Peptide => L-Proline. Peptide + H2O <=> L-Proline + Peptide (R00135, EC 3.4.11.5). Catalysed by proline iminopeptidase: EFP84_14035.

Modules complete in this genome:
* Proline biosynthesis, glutamate => proline (M00015)
* Proline degradation, proline => glutamate (M00970)
* Proline metabolism (M00972)
